# Valine, leucine and isoleucine biosynthesis - Lacinutrix neustonica
KEGG pathway lnu00290
Organism: Lacinutrix neustonica (Prokaryotes > Bacteria > Bacteroidota > Lacinutrix)
The steps and any description are KEGG's general ones. This genome's genes are matched to them by orthology.
Class: Metabolism > Amino acid metabolism

Valine/isoleucine biosynthesis, pyruvate => valine / 2-oxobutanoate => isoleucine (module M00019, partly present)
(1) Pyruvate => (S)-2-Acetolactate. (S)-2-Acetolactate + CO2 <=> 2 Pyruvate (R00226, EC 2.2.1.6). Catalysed by acetolactate synthase I/III small subunit: ilvN (N7U66_16190).
(2) (S)-2-Acetolactate <=> 3-Hydroxy-3-methyl-2-oxobutanoic acid (R05071, EC 1.1.1.86). Catalysed by ketol-acid reductoisomerase: ilvC (N7U66_16195).
(3) 3-Hydroxy-3-methyl-2-oxobutanoic acid <=> (R)-2,3-Dihydroxy-3-methylbutanoate. (R)-2,3-Dihydroxy-3-methylbutanoate + NADP+ <=> 3-Hydroxy-3-methyl-2-oxobutanoic acid + NADPH + H+ (R04440, EC 1.1.1.86). Catalysed by ketol-acid reductoisomerase: ilvC.
Alternative to steps 2-3: (S)-2-Acetolactate => (R)-2,3-Dihydroxy-3-methylbutanoate. (R)-2,3-Dihydroxy-3-methylbutanoate + NADP+ <=> (S)-2-Acetolactate + NADPH + H+ (R04439, EC 1.1.1.86). Catalysed by ketol-acid reductoisomerase: ilvC.
(4) (R)-2,3-Dihydroxy-3-methylbutanoate => 3-Methyl-2-oxobutanoic acid. Reaction R04441. No gene is listed for this step.
(5) 3-Methyl-2-oxobutanoic acid => L-Valine. L-Valine + 2-Oxoglutarate <=> 3-Methyl-2-oxobutanoic acid + L-Glutamate (R01214, EC 2.6.1.42). Catalysed by branched-chain amino acid aminotransferase: N7U66_05885, N7U66_17680.
(6) New starting compound: 2-Oxobutanoate => (S)-2-Aceto-2-hydroxybutanoate. Pyruvate + 2-Oxobutanoate <=> (S)-2-Aceto-2-hydroxybutanoate + CO2 (R08648, EC 2.2.1.6). Catalysed by acetolactate synthase I/III small subunit: ilvN.
(7) (S)-2-Aceto-2-hydroxybutanoate <=> (R)-3-Hydroxy-3-methyl-2-oxopentanoate (R05069, EC 1.1.1.86). Catalysed by ketol-acid reductoisomerase: ilvC.
(8) (R)-3-Hydroxy-3-methyl-2-oxopentanoate <=> (R)-2,3-Dihydroxy-3-methylpentanoate. (R)-2,3-Dihydroxy-3-methylpentanoate + NADP+ <=> (R)-3-Hydroxy-3-methyl-2-oxopentanoate + NADPH + H+ (R05068, EC 1.1.1.86). Catalysed by ketol-acid reductoisomerase: ilvC.
(9) (R)-2,3-Dihydroxy-3-methylpentanoate => (S)-3-Methyl-2-oxopentanoic acid. Reaction R05070. No gene is listed for this step.
(10) (S)-3-Methyl-2-oxopentanoic acid => L-Isoleucine. L-Isoleucine + 2-Oxoglutarate <=> (S)-3-Methyl-2-oxopentanoic acid + L-Glutamate (R02199, EC 2.6.1.42). Catalysed by branched-chain amino acid aminotransferase: N7U66_05885, N7U66_17680.

Further reactions
L-Threonine => 2-Oxobutanoate. L-Threonine <=> 2-Oxobutanoate + Ammonia (R00996, EC 4.3.1.19). Catalysed by threonine dehydratase: ilvA (N7U66_16200).
(R)-2-Methylmalate => 2-Methylmaleate. (R)-2-Methylmalate <=> 2-Methylmaleate + H2O (R03896, EC 4.2.1.35). Catalysed by 3-isopropylmalate/(R)-2-methylmalate dehydratase large subunit: leuC (N7U66_16275).
2-Methylmaleate => D-erythro-3-Methylmalate. 2-Methylmaleate + H2O <=> D-erythro-3-Methylmalate (R03898, EC 4.2.1.35). Catalysed by 3-isopropylmalate/(R)-2-methylmalate dehydratase large subunit: leuC.
alpha-Isopropylmalate <=> 2-Isopropylmaleate. alpha-Isopropylmalate <=> 2-Isopropylmaleate + H2O (R03968, EC 4.2.1.33). Catalysed by 3-isopropylmalate/(R)-2-methylmalate dehydratase large subunit: leuC.
(2R,3S)-3-Isopropylmalate <=> 2-Isopropylmaleate. (2R,3S)-3-Isopropylmalate <=> 2-Isopropylmaleate + H2O (R04001, EC 4.2.1.33). Catalysed by 3-isopropylmalate/(R)-2-methylmalate dehydratase large subunit: leuC.
L-Leucine <=> 4-Methyl-2-oxopentanoate. L-Leucine + 2-Oxoglutarate <=> 4-Methyl-2-oxopentanoate + L-Glutamate (R01090, EC 2.6.1.42). Catalysed by branched-chain amino acid aminotransferase: N7U66_05885, N7U66_17680.
